Target: Tnpo2
Organism: Mus musculus (translated from human by orthology)
Identifier: A0A1B0GT37

Regulation collected from pathway and interaction resources:
Binding partners, no direction known: Nxf1 [HPRD, SPIKE; PMID 12384575, 16713569]; Pik3cd [HPRD, SPIKE; PMID 16169070]; Ran [HINT, HuRI; PMID 12384575, 35271311]; Tcl1b3 [HPRD, SPIKE; PMID 16169070]; Tcl1b4 [HPRD, SPIKE; PMID 16169070]; Tcl1b5 [HPRD, SPIKE; PMID 16169070]